Organism: Triticum turgidum
Source: MapMan bin assignment (PLAZA 5.0)

Genes assigned to this bin (2):
- TRITD2Av1G018900
- TRITD2Bv1G025030

MapMan bin: Multi-process regulation > Programmed Cell Death (PCD) system > LSD-interacting PCD regulatory protein (GILP)
Identifier: 27.2.2
Parent bin: Multi-process regulation > Programmed Cell Death (PCD) system
